Organism: Sus scrofa

Receptors in cell-cell communication lists:
1. TECTA: listed by ConnectomeDB2025; inferred from the human pair; PMID 25080593
2. TECTB: listed by ConnectomeDB2025; inferred from the human pair; PMID 25080593

Ligand: CEACAM16